GRM2: predicted functional interactions
Reactome functional interaction network. Organism: Homo sapiens.

- GRM2 has a predicted functional interaction (classifier score) with GABBR1 (0.88), GRM7 (0.94), HTR2A (0.91).